One subsystem of EMBL GEMs Enterococcus rivorum LMG 25899, a genome-scale metabolic model of Enterococcus rivorum LMG 25899: 4 reactions and 1 gene.
The model file names no subsystems; reactions are grouped by the subsystem or pathway that their identifiers have in BiGG, VMH, KEGG or MetaCyc, so a group may be only a fragment of its pathway.

1. Ketogluconate transport via diffusion  extracellular to periplasm
   2-Dehydro-D-gluconate [extracellular space] <-> 2-Dehydro-D-gluconate [periplasm]

2. Benzyl alcohol transport via diffusion (extraorganism to periplasm)
   Benzyl alcohol [periplasm] <-> Benzyl alcohol [extracellular space]

3. 4-hydroxyphenylacetate transport via diffusion (extracellular to periplasm)
   4-Hydroxyphenylacetate [extracellular space] <-> 4-Hydroxyphenylacetate [periplasm]
   Genes: WP_069697901.1

4. Uridine transport via diffusion (extracellular to periplasm)
   Uridine [extracellular space] <-> Uridine [periplasm]

Subsystem: Transport, Outer Membrane